Organism: Galbula dea. Proteins placed by automatic annotation (unreviewed entries).

Other members. Genes: Cyp17a1 (GALDEA_R07763, A0A7K9T156)

Pathway: steroid biosynthesis (lipid metabolism) in Galbula dea.
